# DNA damage response > homologous recombination repair (HR) > DNA resection MRE11-RAD50-NBS1 (MRN) complex > component MRE11

Organism: Carpinus fangiana
Source: MapMan bin assignment (PLAZA 5.0)

Genes assigned to this bin (1):
- Cfa025591

Identifier: 14.3.3.1
Parent bin: DNA damage response > homologous recombination repair (HR) > DNA resection MRE11-RAD50-NBS1 (MRN) complex
